AGORA2 Bacteroides caccae ERR1022460: Butanoate metabolism
Organism: Bacteroides caccae ERR1022460
3 reactions and 5 genes.

reaction | equation | compartment | EC | gene rule | PMID
acetoin dehydrogenase complex | (R)-Acetoin + Coenzyme A + Nicotinamide adenine dinucleotide ⇌ Acetaldehyde + Acetyl-CoA + proton + Nicotinamide adenine dinucleotide - reduced | cytosol | 2.3.1.190 | ERR1022460.contigs.RAST.CDS.4394 and ERR1022460.contigs.RAST.CDS.4394 and ERR1022460.contigs.RAST.CDS.4395 and ERR1022460.contigs.RAST.CDS.4397 | -
Butyrate kinase, reversible | ATP + Butyrate ⇌ ADP + Butanoyl phosphate | cytosol | 2.7.2.7 | ERR1022460.contigs.RAST.CDS.2467 | -
Phosphate butyryltransferase (EC 2.3.1.19) | Butanoyl-CoA + hydrogenphosphate ⇌ Butanoyl phosphate + Coenzyme A | cytosol | 2.3.1.19 | ERR1022460.contigs.RAST.CDS.2466 | -

Genes: ERR1022460.contigs.RAST.CDS.4394, ERR1022460.contigs.RAST.CDS.4395, ERR1022460.contigs.RAST.CDS.4397, ERR1022460.contigs.RAST.CDS.2467, ERR1022460.contigs.RAST.CDS.2466